protein > aa activation > methionine-tRNA ligase;protein
Chlamydomonas reinhardtii, MapMan bin assignment (MapMan 3, JGI v5.5)

Parent bin: protein > aa activation
Child terms with annotated genes: protein > aa activation > methionine-tRNA ligase;protein > aa activation;RNA (1); protein > aa activation > methionine-tRNA ligase;protein > aa activation (1)

protein > aa activation > methionine-tRNA ligase;protein > aa activation;RNA (1):
- CHLRE_07g326950v5 (uncharacterized protein)

protein > aa activation > methionine-tRNA ligase;protein > aa activation (1):
CHLRE_03g145967v5
